Valine, leucine, and isoleucine metabolism in Campylobacter pinnipediorum subsp pinnipediorum RM17260
Subsystem of EMBL GEMs Campylobacter pinnipediorum subsp pinnipediorum RM17260, a genome-scale metabolic model of Campylobacter pinnipediorum subsp pinnipediorum RM17260. It holds 15 reactions and 9 genes.
The model file names no subsystems; reactions are grouped by the subsystem or pathway that their identifiers have in BiGG, VMH, KEGG or MetaCyc, so a group may be only a fragment of its pathway.

- H+ + 2 Pyruvate → (S)-2-Acetolactate + CO2 in the cytosol. Acetolactate synthase (EC 2.2.1.6), encoded by WP_069632078.1 and WP_078440632.1.
- (R)-2,3-Dihydroxy-3-methylbutanoate + Nicotinamide adenine dinucleotide phosphate ⇌ (S)-2-Acetolactate + H+ + Nicotinamide adenine dinucleotide phosphate - reduced in the cytosol. Ketol-acid reductoisomerase (2,3-dihydroxy-3-methylbutanoate) (EC 1.1.1.86), encoded by WP_069638256.1.
- (R)-2,3-Dihydroxy-3-methylbutanoate → 3-Methyl-2-oxobutanoate + H2O in the cytosol. Dihydroxy-acid dehydratase (2,3-dihydroxy-3-methylbutanoate) (EC 4.2.1.9), encoded by WP_069636981.1.
- 3-Methyl-2-oxobutanoate + Acetyl-CoA + H2O → 3-Carboxy-3-hydroxy-4-methylpentanoate + Coenzyme A + H+ in the cytosol. 2-isopropylmalate synthase (EC 2.3.3.13), encoded by WP_078440784.1.
- 2-Isopropylmaleate + H2O ⇌ 3-Carboxy-3-hydroxy-4-methylpentanoate in the cytosol. 2-isopropylmalate hydratase (EC 4.2.1.33), no gene assigned.
- 2-Oxoglutarate + L-Valine ⇌ 3-Methyl-2-oxobutanoate + L-Glutamate in the cytosol. Valine transaminase (EC 2.6.1.6), encoded by WP_078398138.1.
- 2-Oxoglutarate + L-Isoleucine ⇌ (S)-3-Methyl-2-oxopentanoate + L-Glutamate in the cytosol. Isoleucine transaminase (EC 2.6.1.42), encoded by WP_078398138.1.
- 4-Methyl-2-oxopentanoate + L-Glutamate → 2-Oxoglutarate + L-Leucine in the cytosol. Leucine transaminase (irreversible) (EC 2.6.1.67), encoded by WP_078398138.1.
- 3-Carboxy-2-hydroxy-4-methylpentanoate + Nicotinamide adenine dinucleotide → 3-Carboxy-4-methyl-2-oxopentanoate + H+ + Nicotinamide adenine dinucleotide - reduced in the cytosol. 3-isopropylmalate dehydrogenase (EC 1.1.1.85), encoded by WP_078440611.1.
- 3-Carboxy-4-methyl-2-oxopentanoate + H+ → 4-Methyl-2-oxopentanoate + CO2 in the cytosol. 2-Oxo-4-methyl-3-carboxypentanoate decarboxylation (EC 1.1.1.85), encoded by WP_078440611.1 (can also be spontaneous).
- 3-Carboxy-2-hydroxy-4-methylpentanoate ⇌ 2-Isopropylmaleate + H2O in the cytosol. 3-isopropylmalate dehydratase (EC 4.2.1.33), no gene assigned.
- L-Threonine → 2-Oxobutanoate + Ammonium in the cytosol. L-threonine deaminase (EC 4.3.1.19), encoded by WP_069636808.1 or WP_078405807.1.
- 2-Oxobutanoate + H+ + Pyruvate → (S)-2-Aceto-2-hydroxybutanoate + CO2 in the cytosol. 2-aceto-2-hydroxybutanoate synthase (EC 2.2.1.6), encoded by WP_069632078.1 and WP_078440632.1.
- (S)-2-Aceto-2-hydroxybutanoate + H+ + Nicotinamide adenine dinucleotide phosphate - reduced ⇌ (R)-2,3-Dihydroxy-3-methylpentanoate + Nicotinamide adenine dinucleotide phosphate in the cytosol. Ketol-acid reductoisomerase (2-Acetolactate) (EC 1.1.1.86), encoded by WP_069638256.1.
- (R)-2,3-Dihydroxy-3-methylpentanoate → (S)-3-Methyl-2-oxopentanoate + H2O in the cytosol. Dihydroxy-acid dehydratase (2,3-dihydroxy-3-methylpentanoate) (EC 4.2.1.9), encoded by WP_069636981.1.